Organism: Candidatus Midichloria mitochondrii IricVA. Proteins placed by automatic annotation (unreviewed entries).

Sub-pathway: (S)-tetrahydrodipicolinate from L-aspartate
Step 1 of 4: aspartate kinase (EC 2.7.2.4). Genes: midi_00489 (F7XVU7), lysC (midi_00940, F7XX22)
  L-aspartate + ATP = 4-phospho-L-aspartate + ADP [RHEA:23776]
Step 3 of 4: 4-hydroxy-tetrahydrodipicolinate synthase (EC 4.3.3.7). Genes: dapA (midi_00300, F7XVB1)
  L-aspartate 4-semialdehyde + pyruvate = (2S,4S)-4-hydroxy-2,3,4,5-tetrahydrodipicolinate + H2O + H(+) [RHEA:34171]
Step 4 of 4: 4-hydroxy-tetrahydrodipicolinate reductase (EC 1.17.1.8). Genes: dapB (midi_00301, F7XVB2)
  (S)-2,3,4,5-tetrahydrodipicolinate + NADP(+) + H2O = (2S,4S)-4-hydroxy-2,3,4,5-tetrahydrodipicolinate + NADPH + H(+) [RHEA:35331]
  (S)-2,3,4,5-tetrahydrodipicolinate + NAD(+) + H2O = (2S,4S)-4-hydroxy-2,3,4,5-tetrahydrodipicolinate + NADH + H(+) [RHEA:35323]

Sub-pathway: LL-2,6-diaminopimelate from (S)-tetrahydrodipicolinate (succinylase route)
Step 3 of 3: succinyl-diaminopimelate desuccinylase (EC 3.5.1.18). Genes: dapE (midi_00962, F7XX44)
  N-succinyl-(2S,6S)-2,6-diaminopimelate + H2O = (2S,6S)-2,6-diaminopimelate + succinate [RHEA:22608]

Pathway: L-lysine biosynthesis via DAP pathway (amino-acid biosynthesis) in Candidatus Midichloria mitochondrii IricVA.
